A KEGG organism pathway
Organism: Hymenobacter sediminicola (Prokaryotes > Bacteria > Bacteroidota > Hymenobacter)
The steps and any description are KEGG's general ones. This genome's genes are matched to them by orthology.
Only part of this genome's gene assignments is listed here.

Reaction sequence 1 (genes listed for only part of it):
Step 1: GTP => Formamidopyrimidine nucleoside triphosphate. GTP + H2O <=> Formamidopyrimidine nucleoside triphosphate (R00428, EC 3.5.4.16). Catalysed by GTP cyclohydrolase IA: folE (H4317_04900).
Step 2: Formamidopyrimidine nucleoside triphosphate => 2,5-Diaminopyrimidine nucleoside triphosphate. Formamidopyrimidine nucleoside triphosphate + H2O <=> 2,5-Diaminopyrimidine nucleoside triphosphate + Formate (R05046, EC 3.5.4.16). Catalysed by GTP cyclohydrolase IA: folE.
Step 3: 2,5-Diaminopyrimidine nucleoside triphosphate <=> 2,5-Diamino-6-(5'-triphosphoryl-3',4'-trihydroxy-2'-oxopentyl)-amino-4-oxopyrimidine (R05048, EC 3.5.4.16). Catalysed by GTP cyclohydrolase IA: folE.
Step 4: 2,5-Diamino-6-(5'-triphosphoryl-3',4'-trihydroxy-2'-oxopentyl)-amino-4-oxopyrimidine => 7,8-Dihydroneopterin 3'-triphosphate. 7,8-Dihydroneopterin 3'-triphosphate + H2O <=> 2,5-Diamino-6-(5'-triphosphoryl-3',4'-trihydroxy-2'-oxopentyl)-amino-4-oxopyrimidine (R04639, EC 3.5.4.16). Catalysed by GTP cyclohydrolase IA: folE.
Step 5: 7,8-Dihydroneopterin 3'-triphosphate => Dihydroneopterin phosphate. Reaction R04638.
Step 6: Dihydroneopterin phosphate => 7,8-Dihydroneopterin. Reaction R04621.
Step 7: 7,8-Dihydroneopterin => 6-(Hydroxymethyl)-7,8-dihydropterin. 7,8-Dihydroneopterin <=> Glycolaldehyde + 6-(Hydroxymethyl)-7,8-dihydropterin (R03504, EC 4.1.2.25). Catalysed by 7,8-dihydroneopterin aldolase/epimerase/oxygenase: folB (H4317_05025).
Step 8: 6-(Hydroxymethyl)-7,8-dihydropterin => 6-Hydroxymethyl-7,8-dihydropterin diphosphate. ATP + 6-(Hydroxymethyl)-7,8-dihydropterin <=> AMP + 6-Hydroxymethyl-7,8-dihydropterin diphosphate (R03503, EC 2.7.6.3). Catalysed by 2-amino-4-hydroxy-6-hydroxymethyldihydropteridine diphosphokinase: folK (H4317_13535).
Step 9: From the product of step 7: 6-(Hydroxymethyl)-7,8-dihydropterin => Dihydropteroate. 6-(Hydroxymethyl)-7,8-dihydropterin + 4-Aminobenzoate <=> Dihydropteroate + H2O (R03066, EC 2.5.1.15). Catalysed by dihydropteroate synthase: folP (H4317_01645).
Step 10: From the product of step 8: 6-Hydroxymethyl-7,8-dihydropterin diphosphate => Dihydropteroate. 6-Hydroxymethyl-7,8-dihydropterin diphosphate + 4-Aminobenzoate <=> Diphosphate + Dihydropteroate (R03067, EC 2.5.1.15). Catalysed by dihydropteroate synthase: folP.
Step 11: Dihydropteroate => Dihydrofolate. ATP + Dihydropteroate + L-Glutamate <=> ADP + Orthophosphate + Dihydrofolate (R02237, EC 6.3.2.12, 6.3.2.17). Catalysed by dihydrofolate synthase / folylpolyglutamate synthase: H4317_09530.
Step 12: Dihydrofolate <=> Tetrahydrofolate. Tetrahydrofolate + NAD+ <=> Dihydrofolate + NADH + H+ (R00936, EC 1.5.1.3). Catalysed by dihydrofolate reductase: H4317_07470. Alternatively: Tetrahydrofolate + NADP+ <=> Dihydrofolate + NADPH + H+ (R00939, EC 1.5.1.3). Catalysed by dihydrofolate reductase: H4317_07470.

Reaction sequence 2 (genes listed for only part of it):
Step 1: GTP => Formamidopyrimidine nucleoside triphosphate. Reaction R00428 (folE), as in step 1 of reaction sequence 1.
Step 2: Formamidopyrimidine nucleoside triphosphate => 2,5-Diaminopyrimidine nucleoside triphosphate. Reaction R05046 (folE), as in step 2 of reaction sequence 1.
Step 3: 2,5-Diaminopyrimidine nucleoside triphosphate => 2,5-Diamino-6-(5'-triphosphoryl-3',4'-trihydroxy-2'-oxopentyl)-amino-4-oxopyrimidine. Reaction R05048 (folE), as in step 3 of reaction sequence 1.
Step 4: 2,5-Diamino-6-(5'-triphosphoryl-3',4'-trihydroxy-2'-oxopentyl)-amino-4-oxopyrimidine => 7,8-Dihydroneopterin 3'-triphosphate. Reaction R04639 (folE), as in step 4 of reaction sequence 1.
Step 5: 7,8-Dihydroneopterin 3'-triphosphate => 6-Carboxy-5,6,7,8-tetrahydropterin. 7,8-Dihydroneopterin 3'-triphosphate + H2O <=> 6-Carboxy-5,6,7,8-tetrahydropterin + Acetaldehyde + Triphosphate (R09959, EC 4.1.2.50). Catalysed by 6-pyruvoyltetrahydropterin/6-carboxytetrahydropterin synthase: H4317_04905, H4317_06250.
Step 6: 6-Carboxy-5,6,7,8-tetrahydropterin => 7-Carboxy-7-carbaguanine. 6-Carboxy-5,6,7,8-tetrahydropterin <=> 7-Carboxy-7-carbaguanine + Ammonia (R10002, EC 4.3.99.3). Catalysed by 7-carboxy-7-deazaguanine synthase: H4317_09915.
Step 7: 7-Carboxy-7-carbaguanine => 7-Cyano-7-carbaguanine. Reaction R09978.
Step 8: 7-Cyano-7-carbaguanine => 7-Aminomethyl-7-carbaguanine. Reaction R07605.

Reaction sequence 3 (genes listed for only part of it):
Step 1: GTP => (8S)-3',8-Cyclo-7,8-dihydroguanosine 5'-triphosphate. GTP + S-Adenosyl-L-methionine + Reduced acceptor <=> (8S)-3',8-Cyclo-7,8-dihydroguanosine 5'-triphosphate + 5'-Deoxyadenosine + L-Methionine + Acceptor (R09394, EC 4.1.99.22). Catalysed by GTP 3',8-cyclase: moaA (H4317_01075).
Step 2: (8S)-3',8-Cyclo-7,8-dihydroguanosine 5'-triphosphate => Precursor Z. (8S)-3',8-Cyclo-7,8-dihydroguanosine 5'-triphosphate + H2O <=> Precursor Z + Diphosphate (R11372, EC 4.6.1.17). Catalysed by cyclic pyranopterin monophosphate synthase: moaC (H4317_01050), H4317_01055.
Step 3: Precursor Z => Molybdopterin. Precursor Z + 2 Thiocarboxy-[sulfur-carrier protein] <=> Molybdopterin + 2 Sulfur-carrier protein (R09395, EC 2.8.1.12). Catalysed by molybdopterin synthase catalytic subunit: H4317_01065.
Step 4: Molybdopterin => Adenylated molybdopterin. Reaction R09726.
Step 5: Adenylated molybdopterin => Molybdoenzyme molybdenum cofactor. Adenylated molybdopterin + Molybdate <=> Molybdoenzyme molybdenum cofactor + AMP + H2O (R09735, EC 2.10.1.1). Catalysed by molybdopterin molybdotransferase: H4317_01045.

Further reactions:
- GTP => 2,5-Diamino-6-(5-phospho-D-ribosylamino)pyrimidin-4(3H)-one. GTP + 4 H2O <=> Formate + 2,5-Diamino-6-(5-phospho-D-ribosylamino)pyrimidin-4(3H)-one + 2 Orthophosphate (R00425, EC 3.5.4.25). Catalysed by 3,4-dihydroxy 2-butanone 4-phosphate synthase / GTP cyclohydrolase II: H4317_10245.
- 7,8-Dihydroneopterin 3'-triphosphate => 6-Pyruvoyltetrahydropterin. 7,8-Dihydroneopterin 3'-triphosphate <=> 6-Pyruvoyltetrahydropterin + Triphosphate (R04286, EC 4.2.3.12). Catalysed by 6-pyruvoyltetrahydropterin/6-carboxytetrahydropterin synthase: H4317_04905, H4317_06250.
- 7,8-Dihydroneopterin => 7,8-Dihydroxanthopterin. 7,8-Dihydroneopterin + Oxygen <=> 7,8-Dihydroxanthopterin + Formate + Glycolaldehyde (R11037, EC 1.13.11.81). Catalysed by 7,8-dihydroneopterin aldolase/epimerase/oxygenase: folB.
- 7,8-Dihydroneopterin <=> 7,8-Dihydromonapterin (R11073, EC 5.1.99.8). Catalysed by 7,8-dihydroneopterin aldolase/epimerase/oxygenase: folB.
- Dihydrofolate <=> Folate. Dihydrofolate + NAD+ <=> Folate + NADH + H+ (R02235, EC 1.5.1.3). Catalysed by dihydrofolate reductase: H4317_07470.
- Folate => Tetrahydrofolate. Tetrahydrofolate + 2 NAD+ <=> Folate + 2 NADH + 2 H+ (R00937, EC 1.5.1.3). Catalysed by dihydrofolate reductase: H4317_07470.
- Tetrahydrofolate <=> THF-L-glutamate. ATP + Tetrahydrofolate + L-Glutamate <=> ADP + Orthophosphate + THF-L-glutamate (R00942, EC 6.3.2.17). Catalysed by dihydrofolate synthase / folylpolyglutamate synthase: H4317_09530.
- Folate => Tetrahydrofolate. Tetrahydrofolate + 2 NADP+ <=> Folate + 2 NADPH + 2 H+ (R00940, EC 1.5.1.3). Catalysed by dihydrofolate reductase: H4317_07470.
- Dihydrofolate <=> Folate. Dihydrofolate + NADP+ <=> Folate + NADPH + H+ (R02236, EC 1.5.1.3). Catalysed by dihydrofolate reductase: H4317_07470.
- Tetrahydrobiopterin => 4a-Hydroxytetrahydrobiopterin. L-Phenylalanine + Tetrahydrobiopterin + Oxygen <=> L-Tyrosine + 4a-Hydroxytetrahydrobiopterin (R07211, EC 1.14.16.1). Catalysed by phenylalanine-4-hydroxylase: phhA (H4317_11900), H4317_11905.
- 4a-Hydroxytetrahydrobiopterin => Dihydrobiopterin. 4a-Hydroxytetrahydrobiopterin <=> Dihydrobiopterin + H2O (R04734, EC 4.2.1.96). Catalysed by 4a-hydroxytetrahydrobiopterin dehydratase: H4317_00545.
- 7,8-Dihydrobiopterin => Tetrahydrobiopterin. Tetrahydrobiopterin + NADP+ <=> 7,8-Dihydrobiopterin + NADPH + H+ (R11765, EC 1.5.1.3). Catalysed by dihydrofolate reductase: H4317_07470.
- Molybdoenzyme molybdenum cofactor => Cytidylyl molybdenum cofactor. Molybdoenzyme molybdenum cofactor + CTP <=> Cytidylyl molybdenum cofactor + Diphosphate (R11582, EC 2.7.7.76). Catalysed by molybdenum cofactor cytidylyltransferase: H4317_12370.
- Chorismate => 4-Amino-4-deoxychorismate. Chorismate + L-Glutamine <=> 4-Amino-4-deoxychorismate + L-Glutamate (R01716, EC 2.6.1.85). Catalysed by para-aminobenzoate synthetase component I: pabB (H4317_08780).
- 4-Amino-4-deoxychorismate => 4-Aminobenzoate. 4-Amino-4-deoxychorismate <=> 4-Aminobenzoate + Pyruvate (R05553, EC 4.1.3.38). Catalysed by 4-amino-4-deoxychorismate lyase: H4317_09100.
- THF-polyglutamate <=> THF-polyglutamate. ATP + THF-polyglutamate(n) + L-Glutamate <=> ADP + Orthophosphate + THF-polyglutamate(n+1) (R04241, EC 6.3.2.17). Catalysed by dihydrofolate synthase / folylpolyglutamate synthase: H4317_09530.

This pathway is Folate biosynthesis - Hymenobacter sediminicola.
KEGG pathway hsk00790
Class: Metabolism > Metabolism of cofactors and vitamins
